MapMan bin: Secondary metabolism > terpenoids > carotenoid biosynthesis > apocarotenoids
Species: Hordeum vulgare
Database: MapMan bin assignment (PLAZA 5.0)
Identifier: 9.1.6.3
Parent bin: Secondary metabolism > terpenoids > carotenoid biosynthesis
Child terms with annotated genes: Secondary metabolism > terpenoids > carotenoid biosynthesis > apocarotenoids > class-CCD1 carotenoid cleavage dioxygenase (2); Secondary metabolism > terpenoids > carotenoid biosynthesis > apocarotenoids > class-CCD4 carotenoid cleavage dioxygenase (1); Secondary metabolism > terpenoids > carotenoid biosynthesis > apocarotenoids > zaxinone synthase (ZAS) (4)

Secondary metabolism > terpenoids > carotenoid biosynthesis > apocarotenoids > class-CCD1 carotenoid cleavage dioxygenase (2):
Horvu_MOREX_5H01G002100, Horvu_MOREX_4H01G038300

Secondary metabolism > terpenoids > carotenoid biosynthesis > apocarotenoids > class-CCD4 carotenoid cleavage dioxygenase (1):
Horvu_MOREX_6H01G415900

Secondary metabolism > terpenoids > carotenoid biosynthesis > apocarotenoids > zaxinone synthase (ZAS) (4):
Horvu_MOREX_1H01G004700, Horvu_MOREX_3H01G657600, Horvu_MOREX_4H01G452400, Horvu_MOREX_5H01G309900
